GDP-L-fucose biosynthesis via de novo pathway in Sulfurihydrogenibium yellowstonense SS-5

Class: Nucleotide-sugar biosynthesis. Proteins placed by automatic annotation (unreviewed entries).

Sub-pathway: GDP-L-fucose from GDP-alpha-D-mannose
Step 2 of 2: GDP-L-fucose synthase (EC 1.1.1.271). Genes: fcl (SULYE_0329, C4FIE4)
  GDP-beta-L-fucose + NADP(+) = GDP-4-dehydro-alpha-D-rhamnose + NADPH + H(+) [RHEA:18885]
